Gluconeogenesis in Actinopolyspora alba

Class: Carbohydrate biosynthesis. Proteins placed by automatic annotation (unreviewed entries).

Member: phosphoenolpyruvate carboxykinase (GTP) (EC 4.1.1.32). Genes: pckG (SAMN04487819_114110, A0A1I2AWH3)
  oxaloacetate + GTP = phosphoenolpyruvate + GDP + CO2 [RHEA:10388]
Member: fructose-bisphosphatase (EC 3.1.3.11). Genes: SAMN04487819_101219 (A0A1I1TNN0)
  beta-D-fructose 1,6-bisphosphate + H2O = beta-D-fructose 6-phosphate + phosphate [RHEA:11064]
Member: triose-phosphate isomerase (EC 5.3.1.1). Genes: SAMN04487819_102163 (A0A1I1UJ65), tpiA (SAMN04487819_10928, A0A1I1YHA0)
  D-glyceraldehyde 3-phosphate = dihydroxyacetone phosphate [RHEA:18585]
Member: pyruvate carboxylase (EC 6.4.1.1). Genes: SAMN04487819_11577 (A0A1I2B512)
  hydrogencarbonate + pyruvate + ATP = oxaloacetate + ADP + phosphate + H(+) [RHEA:20844]
